Organism: Halovivax ruber XH-70, genome GCF_000328525.1 (Euryarchaeota); 33 of 67 orthologous groups of one pathway present.

- DusA, tRNA-dihydrouridine synthase (COG0042; EC 1.3.1.91): HALRU_RS08300 (WP_015300958.1, 285 aa)
  (1) 5,6-dihydrouridine(20) in tRNA + NADP(+) = uridine(20) in tRNA + NADPH + H(+). (2) 5,6-dihydrouridine(20) in tRNA + NAD(+) = uridine(20) in tRNA + NADH + H(+)
- MiaB, tRNA A37 methylthiotransferase MiaB (COG0621; EC 2.8.4.3): HALRU_RS04595 (WP_148680439.1, 417 aa)
  N(6)-dimethylallyladenosine(37) in tRNA + (sulfur carrier)-SH + AH2 + 2 S-adenosyl-L-methionine = 2-methylsulfanyl-N(6)-dimethylallyladenosine(37) in tRNA + (sulfur carrier)-H + 5'-deoxyadenosine + L-methionine + A + S-adenosyl-L-homocysteine + 2 H(+)
- TsaC, tRNA A37 threonylcarbamoyladenosine synthetase subunit TsaC/SUA5/YrdC (COG0009; EC 2.7.7.87): HALRU_RS15155 (WP_015302267.1, 194 aa)
  L-threonine + hydrogencarbonate + ATP = L-threonylcarbamoyladenylate + diphosphate + H2O
- TsaD, tRNA A37 threonylcarbamoyltransferase TsaD (COG0533; EC 2.3.1.234): HALRU_RS11905 (WP_015301637.1, 569 aa)
  L-threonylcarbamoyladenylate + adenosine(37) in tRNA = N(6)-L-threonylcarbamoyladenosine(37) in tRNA + AMP + H(+)
- Bud32, tRNA A37 threonylcarbamoyltransferase component Bud32 (COG3642): HALRU_RS05120 (WP_015300340.1, 269 aa), HALRU_RS11905 (WP_015301637.1, 569 aa)
- Pcc1, tRNA A37 threonylcarbamoyladenosine modification (KEOPS) complex,  Pcc1 subunit (COG2892): HALRU_RS05660 (WP_015300441.1, 86 aa)
- Trm11, tRNA G10 N-methylase Trm11 (COG1041; EC 2.1.1.214): HALRU_RS02525 (WP_015299841.1, 373 aa)
  guanosine(10) in tRNA + S-adenosyl-L-methionine = N(2)-methylguanosine(10) in tRNA + S-adenosyl-L-homocysteine + H(+)
- MnmE, tRNA U34 5-carboxymethylaminomethyl modifying GTPase MnmE/TrmE (COG0486): HALRU_RS00020 (WP_015299364.1, 212 aa)
- QueC, 7-cyano-7-deazaguanine synthase (queuosine biosynthesis) (COG0603; EC 6.3.4.20): HALRU_RS02875 (WP_015299908.1, 249 aa)
  7-carboxy-7-carbaguanine + NH4(+) + 2 ATP = 7-cyano-7-carbaguanine + 2 AMP + 2 diphosphate + 2 H(+)
- CCA1, tRNA nucleotidyltransferase (CCA-adding enzyme) (COG1746; EC 2.7.7.72): HALRU_RS13550 (WP_015301954.1, 470 aa)
  a tRNA precursor + 2 CTP + ATP = a tRNA with a 3' CCA end + 3 diphosphate
- Cgi121, tRNA threonylcarbamoyladenosine modification (KEOPS) complex,  Cgi121 subunit (COG1617): HALRU_RS15460 (WP_171815016.1, 164 aa)
- Gcd14, tRNA A58 N-methylase Trm61 (COG2519; EC 2.1.1.220): HALRU_RS04805 (WP_015300276.1, 229 aa), HALRU_RS12120 (WP_015301682.1, 248 aa)
  adenosine(58) in tRNA + S-adenosyl-L-methionine = N(1)-methyladenosine(58) in tRNA + S-adenosyl-L-homocysteine + H(+)
- Pus10, tRNA U54 and U55 pseudouridine synthase Pus10 (COG1258; EC 5.4.99.25): HALRU_RS00360 (WP_015299432.1, 493 aa)
  uridine(55) in tRNA = pseudouridine(55) in tRNA
- SEN2, tRNA splicing endonuclease subunit SEN34 (COG1676; EC 4.6.1.16): HALRU_RS00715 (WP_015299501.1, 377 aa)
  pretRNA = a 3'-half-tRNA molecule with a 5'-OH end + a 5'-half-tRNA molecule with a 2',3'-cyclic phosphate end + an intron with a 2',3'-cyclic phosphate and a 5'-hydroxyl terminus
- TadA, tRNA(Arg) A34 adenosine deaminase TadA (COG0590; EC 3.5.4.33): HALRU_RS04630 (WP_015300240.1, 154 aa)
  adenosine(34) in tRNA + H2O + H(+) = inosine(34) in tRNA + NH4(+)
- Tgt, Queuine/archaeosine tRNA-ribosyltransferase (COG0343; EC 2.4.2.29): HALRU_RS03255 (WP_015299980.1, 490 aa)
  7-aminomethyl-7-carbaguanine + guanosine(34) in tRNA = 7-aminomethyl-7-carbaguanosine(34) in tRNA + guanine
- TiaS, tRNA(Ile2) C34 agmatinyltransferase TiaS (COG1571; EC 6.3.4.22): HALRU_RS09875 (WP_148680498.1, 448 aa)
  cytidine(34) in tRNA(Ile2) + agmatine + ATP + H2O = 2-agmatinylcytidine(34) in tRNA(Ile2) + AMP + 2 phosphate + 2 H(+)
- TilS, tRNA(Ile)-lysidine synthase TilS/MesJ or tRNA-C32 2-thiocytidine synthase TtcA (COG0037; EC 6.3.4.19;EC 2.8.1.-): HALRU_RS11570 (WP_015301571.1, 321 aa)
  cytidine(34) in tRNA(Ile2) + L-lysine + ATP = lysidine(34) in tRNA(Ile2) + AMP + diphosphate + H(+)
- TmcA, tRNA(Met) C34 N-acetyltransferase TmcA (COG1444; EC 2.3.1.193): HALRU_RS08390 (WP_015300968.1, 773 aa)
  cytidine(34) in elongator tRNA(Met) + acetyl-CoA + ATP + H2O = N(4)-acetylcytidine(34) in elongator tRNA(Met) + ADP + phosphate + CoA + H(+)
- Trm4, tRNA-C34 or C48 C5-methylase Trm4/Trm9 (COG0144; EC:2.1.1.229;EC 2.1.1.-): HALRU_RS08865 (WP_015301056.1, 302 aa)
  5-(carboxymethyl)uridine(34) in tRNA + S-adenosyl-L-methionine = 5-(2-methoxy-2-oxoethyl)uridine(34) in tRNA + S-adenosyl-L-homocysteine
- Trm5, tRNA-G37 N-methylase Trm5 (COG2520; EC 2.1.1.228): HALRU_RS09620 (WP_015301192.1, 350 aa), HALRU_RS13430 (WP_015301932.1, 397 aa)
  guanosine(37) in tRNA + S-adenosyl-L-methionine = N(1)-methylguanosine(37) in tRNA + S-adenosyl-L-homocysteine + H(+)
- Trm7, tRNA-C32/G34 (ribose-2'-O)-methylase Trm7 (COG0293; EC 2.1.1.205): HALRU_RS13880 (WP_015302018.1, 269 aa)
  cytidine(32)/guanosine(34) in tRNA + 2 S-adenosyl-L-methionine = 2'-O-methylcytidine(32)/2'-O-methylguanosine(34) in tRNA + 2 S-adenosyl-L-homocysteine + 2 H(+)
- TrmJ, tRNA-C32,U32 (ribose-2'-O)-methylase TrmJ or a related methyltransferase (COG0565; EC 2.1.1.200): HALRU_RS06645 (WP_015300633.1, 255 aa)
  (1) cytidine(32) in tRNA + S-adenosyl-L-methionine = 2'-O-methylcytidine(32) in tRNA + S-adenosyl-L-homocysteine + H(+). (2) uridine(32) in tRNA + S-adenosyl-L-methionine = 2'-O-methyluridine(32) in tRNA + S-adenosyl-L-homocysteine + H(+)
- Dcm, tRNA-C38 C5-methylase DNMT2/TRDMT1 (COG0270; EC 2.1.1.204): HALRU_RS14680 (WP_015302172.1, 371 aa)
  cytidine(38) in tRNA + S-adenosyl-L-methionine = 5-methylcytidine(38) in tRNA + S-adenosyl-L-homocysteine + H(+)
- CmoM, tRNA-U34 5-carboxymethoxyuridine methylase CmoM (COG2227; EC:2.1.1.-): HALRU_RS02275 (WP_148680404.1, 249 aa)
- TrmR, tRNA 5-hydroxyU34 O-methylase TrmR/YrrM (COG4122; EC 2.1.1.-): HALRU_RS14770 (WP_015302190.1, 222 aa)
- TrmY, tRNA pseudouridine-54 N-methylase (COG1901; EC 2.1.1.257): HALRU_RS12205 (WP_015301697.1, 198 aa)
  pseudouridine(54) in tRNA + S-adenosyl-L-methionine = N(1)-methylpseudouridine(54) in tRNA + S-adenosyl-L-homocysteine + H(+)
- Trm1, tRNA-G26 N,N-dimethylase Trm1 (COG1867; EC 2.1.1.216): HALRU_RS13035 (WP_015301855.1, 381 aa)
  guanosine(26) in tRNA + 2 S-adenosyl-L-methionine = N(2)-dimethylguanosine(26) in tRNA + 2 S-adenosyl-L-homocysteine + 2 H(+)
- TruA, tRNA-U38,U39,U40 pseudouridine synthase TruA (COG0101; EC 5.4.99.12): HALRU_RS00460 (WP_015299454.1, 300 aa)
  uridine(38/39/40) in tRNA = pseudouridine(38/39/40) in tRNA
- TruB, tRNA-U55 pseudouridine synthase TruB (COG0130; EC 5.4.99.25): HALRU_RS10045 (WP_015301274.1, 309 aa)
  uridine(55) in tRNA = pseudouridine(55) in tRNA
- TruD, tRNA(Glu) U13 pseudouridine synthase TruD (COG0585; EC 5.4.99.27): HALRU_RS05640 (WP_015300438.1, 456 aa)
  uridine(13) in tRNA = pseudouridine(13) in tRNA
- Tyw1, Wyosine [tRNA(Phe)-imidazoG37] synthetase (COG0731; EC 4.1.3.44): HALRU_RS04765 (WP_015300267.1, 340 aa)
  N(1)-methylguanosine(37) in tRNA(Phe) + pyruvate + S-adenosyl-L-methionine = 4-demethylwyosine(37) in tRNA(Phe) + 5'-deoxyadenosine + L-methionine + CO2 + H2O
- , Predicted subunit of tRNA(5-methylaminomethyl-2-thiouridylate) methyltransferase (COG2117): HALRU_RS00520 (WP_015299466.1, 197 aa)
Not found in this genome: MiaA (COG0324), MiaE (COG4445), TsaB (COG1214), TsaE (COG0802), TcdA (COG1179), TrmB (COG0220), TrmD (COG0336), MnmA (COG0482), MnmC (COG4121), MnmG (COG0445), PcnB (COG0617), QueA (COG0809), QueD (COG0720), QueE (COG0602), QueFC (COG0780), QueG (COG1600), SelU (COG2603), SpoU (COG0566), Tan1 (COG1818), RluF (COG1187), Thg1 (COG4021), TmcAL (COG1323), Trl1 (COG5324), TrmA (COG2265), TrmFO (COG1206), CmoB (COG0500), TapT (COG1187), TrmK (COG2384), TrmL (COG0219), TrmN6 (COG4123), TrmO (COG1720), Trm10 (COG2419), Trm14 (COG0116), Tyw3 (COG1590)

Pathway or system: tRNA modification.
